Organism: Parafrankia colletiae. Proteins placed by automatic annotation (unreviewed entries).

Member: apolipoprotein N-acyltransferase (EC 2.3.1.269). Genes: lnt (CC117_12115, A0A1S1R9W6), lnt (CC117_02175, A0A1S1RKX0)
  N-terminal S-1,2-diacyl-sn-glyceryl-L-cysteinyl-[lipoprotein] + a glycerophospholipid = N-acyl-S-1,2-diacyl-sn-glyceryl-L-cysteinyl-[lipoprotein] + a 2-acyl-sn-glycero-3-phospholipid + H(+) [RHEA:48228]

Pathway: lipoprotein biosynthesis (N-acyl transfer) (protein modification) in Parafrankia colletiae.
